Organism: Erigeron canadensis
Source: MapMan bin assignment (PLAZA 5.0)

Genes assigned to this bin (1):
- ECA246G3200

MapMan bin: Coenzyme metabolism > iron-sulfur cluster assembly machinery > plastidial SUF system > assembly phase > SUF-BCD scaffold complex > component SUF-D
Identifier: 7.11.1.1.1.3
Parent bin: Coenzyme metabolism > iron-sulfur cluster assembly machinery > plastidial SUF system > assembly phase > SUF-BCD scaffold complex
